# RNA biosynthesis > RNA polymerase II-dependent transcription > transcription elongation > ELONGATOR transcription elongation complex > component ELP2

Organism: Zea mays
Source: MapMan bin assignment (MapMan store resource 537)

Genes assigned to this bin (1):
- LOC103641463 (Elongator complex protein 2)

Identifier: 15.3.5.2.2
Parent bin: RNA biosynthesis > RNA polymerase II-dependent transcription > transcription elongation > ELONGATOR transcription elongation complex
